Organism: Vagococcus teuberi. Proteins placed by automatic annotation (unreviewed entries).

Member: glycine hydroxymethyltransferase (EC 2.1.2.1). Genes: glyA (BHY08_07165, A0A1J0A6T5)
  (6R)-5,10-methylene-5,6,7,8-tetrahydrofolate + glycine + H2O = (6S)-5,6,7,8-tetrahydrofolate + L-serine [RHEA:15481]
Member: formate--tetrahydrofolate ligase (EC 6.3.4.3). Genes: fhs (BHY08_07565, A0A1J0A6Z2)
  (6S)-5,6,7,8-tetrahydrofolate + formate + ATP = (6R)-10-formyltetrahydrofolate + ADP + phosphate [RHEA:20221]
Member: methylenetetrahydrofolate dehydrogenase (NADP(+)) (EC 1.5.1.5); methenyltetrahydrofolate cyclohydrolase (EC 3.5.4.9). Genes: folD (BHY08_02640, A0A1J0A4F8)
  (6R)-5,10-methylene-5,6,7,8-tetrahydrofolate + NADP(+) = (6R)-5,10-methenyltetrahydrofolate + NADPH [RHEA:22812]
  (6R)-5,10-methenyltetrahydrofolate + H2O = (6R)-10-formyltetrahydrofolate + H(+) [RHEA:23700]

Pathway: tetrahydrofolate interconversion (one-carbon metabolism) in Vagococcus teuberi.
